KBase model GCF_000024625.1: Nitrogen metabolism
Organism: Methanocaldococcus vulcanius M7
3 reactions and 3 genes.
The model file names no subsystems; reactions are grouped by the subsystem or pathway that their identifiers have in BiGG, VMH, KEGG or MetaCyc, so a group may be only a fragment of its pathway.

1. reduced ferredoxin:dinitrogen oxidoreductase (ATP-hydrolysing), EC 1.18.6.1
   16 H2O + 16 ATP + N2 + 8 Reducedferredoxin ⇌ 16 ADP + 16 Phosphate + 2 NH3 + 6 H+ + 8 Oxidizedferredoxin + H2  (cytosol)
   Genes: METVU_RS05295 or METVU_RS05300 or nifH
   KEGG R05185

2. ammonia:ferricytochrome-c oxidoreductase, EC 1.7.2.2
   2 H2O + NH3 + 6 Cytochrome c3+ → 8 H+ + Nitrite + 6 Cytochrome c2+  (cytosol)
   KEGG R05712

3. Nitrite reductase (NAD(P)H), EC 1.7.1.4
   3 NADPH + 5 H+ + Nitrite → 2 H2O + 3 NADP + NH3  (cytosol)

Genes: METVU_RS05295, METVU_RS05300, nifH